Organism: Halobacillus locisalis. Proteins placed by automatic annotation (unreviewed entries).

Member: 3-hydroxyacyl-CoA dehydrogenase (EC 1.1.1.35). Genes: H0266_12555 (A0A838CUV3)
  a (3S)-3-hydroxyacyl-CoA + NAD(+) = a 3-oxoacyl-CoA + NADH + H(+) [RHEA:22432]

Pathway: fatty acid beta-oxidation (lipid metabolism) in Halobacillus locisalis.
